A KEGG organism pathway
Organism: Corynebacterium mustelae (Prokaryotes > Bacteria > Actinomycetota > Corynebacterium)
Derived from the reference map by orthology, which does not show that the pathway is active here.

Genes:
ppiA (CMUST_00160): peptidyl-prolyl cis-trans isomerase (rotamase) - cyclophilin family [K03767; EC 5.2.1.8]

Name of this pathway: Viral life cycle - HIV-1 - Corynebacterium mustelae
KEGG pathway cmv03250
Class: Genetic Information Processing > Information processing in viruses
